MapMan bin: Polyamine metabolism > polyamine degradation > FAD-dependent polyamine oxidase activities
Species: Allium sativum
Database: MapMan bin assignment (PLAZA 5.0)
Identifier: 8.5.2
Parent bin: Polyamine metabolism > polyamine degradation
Child terms with annotated genes: Polyamine metabolism > polyamine degradation > FAD-dependent polyamine oxidase activities > peroxisomal polyamine oxidase (PAO2/3/4) (3)

Polyamine metabolism > polyamine degradation > FAD-dependent polyamine oxidase activities > peroxisomal polyamine oxidase (PAO2/3/4) (3):
Asa6G00664 Asa0G04817 Asa7G07352
